Gut microbiome atlas model msp_0358: Pyruvate metabolism
Organism: unclassified Anaerobutyricum (metagenomic species pangenome msp_0358)
10 reactions.
The model file names no subsystems; reactions are grouped by the subsystem or pathway that their identifiers have in BiGG, VMH, KEGG or MetaCyc, so a group may be only a fragment of its pathway.

- 2 Cytochrome c3+ + L-Lactate → Pyruvate + 2 H+ + 2 Cytochrome c2+ in the cytosol. (S)-Lactate:ferricytochrome-c 2-oxidoreductase (EC 1.1.2.3), no gene assigned.
- CoA + Pyruvate → Acetyl-CoA + Formate in the cytosol. Acetyl-CoA:formate C-acetyltransferase (EC 2.3.1.54), no gene assigned.
- NAD + L-Malate ⇌ NADH + CO2 + Pyruvate in the cytosol. (S)-Malate:NADP+ oxidoreductase(oxaloacetate-decarboxylating) (EC 1.1.1.38, 1.1.1.39, 1.1.1.40, 4.1.1.3), no gene assigned.
- NADP + L-Malate ⇌ NADPH + CO2 + Pyruvate in the cytosol. (S)-Malate:NADP+ oxidoreductase(oxaloacetate-decarboxylating) (EC 1.1.1.38, 1.1.1.39, 1.1.1.40, 4.1.1.3), no gene assigned.
- PPi + AMP + Phosphoenolpyruvate → ATP + Phosphate + Pyruvate + H+ in the cytosol. ATP:pyruvate,orthophosphate phosphotransferase (EC 2.7.9.1), no gene assigned.
- Oxaloacetate + H+ → CO2 + Pyruvate in the cytosol. Oxaloacetate carboxy-lyase (EC 4.1.1.3), no gene assigned.
- H2O + Acetylphosphate → Phosphate + Acetate + 2 H+ in the cytosol. Acetyl phosphate phosphohydrolase (EC 3.6.1.7), no gene assigned.
- H2O + (R)-S-Lactoylglutathione → GSH + H+ + D-Lactate in the cytosol. S-(2-Hydroxyacyl)glutathione hydrolase (EC 3.1.2.6), no gene assigned.
- Phosphoenolpyruvate + NDP → Pyruvate + NTP in the cytosol. NTP:pyruvate O2-phosphotransferase (EC 2.7.1.40), no gene assigned.
- (R)-S-Lactoylglutathione → GSH + 2-Oxopropanal in the cytosol. (R)-S-Lactoylglutathione methylglyoxal-lyase (isomerizing) (EC 4.4.1.5), no gene assigned.